A KEGG organism pathway
Organism: Blattabacterium punctulatus (Prokaryotes > Bacteria > Bacteroidota > Blattabacterium)
Derived from the reference map by orthology, which does not show that the pathway is active here.
Only part of this genome's gene assignments is listed here.

[Reaction sequence 1 (genes listed for only part of it)]
(1) L-Glutamate => N-Acetyl-L-glutamate. Reaction R00259.
(2) N-Acetyl-L-glutamate => N-Acetyl-L-glutamate 5-phosphate. ATP + N-Acetyl-L-glutamate <=> ADP + N-Acetyl-L-glutamate 5-phosphate (R02649, EC 2.7.2.8). Catalysed by acetylglutamate kinase: argB (DM780_01525).
(3) N-Acetyl-L-glutamate 5-phosphate => N-Acetyl-L-glutamate 5-semialdehyde. Reaction R03443.
(4) N-Acetyl-L-glutamate 5-semialdehyde => N-Acetylornithine. N-Acetylornithine + 2-Oxoglutarate <=> N-Acetyl-L-glutamate 5-semialdehyde + L-Glutamate (R02283, EC 2.6.1.11). Catalysed by acetylornithine/N-succinyldiaminopimelate aminotransferase: DM780_01505, DM780_02950.
(5) N-Acetylornithine => L-Ornithine. N-Acetylornithine + H2O <=> Acetate + L-Ornithine (R00669, EC 3.5.1.16). Catalysed by acetylornithine deacetylase: DM780_01530.

[Further reactions]
  N-Acetyl-L-citrulline => L-Citrulline. N-Acetyl-L-citrulline + H2O <=> Acetate + L-Citrulline (R09107, EC 3.5.1.16). Catalysed by acetylornithine deacetylase: DM780_01530.
  Urea => Ammonia + HCO3-. Urea + 2 H2O <=> HCO3- + 2 Ammonia (R13420, EC 3.5.1.5). Catalysed by urease subunit alpha: ureC (DM780_02385).
  2-Oxoglutarate => L-Glutamate. L-Aspartate + 2-Oxoglutarate <=> Oxaloacetate + L-Glutamate (R00355, EC 2.6.1.1). Catalysed by aspartate aminotransferase: DM780_01705.

The pathway described above: Arginine biosynthesis - Blattabacterium punctulatus
KEGG pathway bpun00220
Class: Metabolism > Amino acid metabolism
